Membrane Lipid Metabolism in Streptomyces megasporus NRRL B 16372
Subsystem of EMBL GEMs Streptomyces megasporus NRRL B 16372, a genome-scale metabolic model of Streptomyces megasporus NRRL B 16372. It holds 52 reactions and 33 genes.
The model file names no subsystems; reactions are grouped by the subsystem or pathway that their identifiers have in BiGG, VMH, KEGG or MetaCyc, so a group may be only a fragment of its pathway.

reaction | equation | compartment | EC | gene rule | PMID
Acyl-CoA dehydrogenase (butanoyl-CoA) | Butanoyl-CoA + FAD <=> Crotonoyl-CoA + FADH2 | cytosol | 1.3.99.3 | WP_031507020.1 or WP_031507920.1 or WP_031509090.1 or WP_031509842.1 or WP_031511144.1 or WP_031511145.1 or WP_031511164.1 | -
3-hydroxyacyl-CoA dehydratase (3-hydroxybutanoyl-CoA) | (S)-3-Hydroxybutanoyl-CoA <=> Crotonoyl-CoA + H2O | cytosol | 4.2.1.55 | WP_031505783.1 or WP_031506087.1 or WP_031506376.1 or WP_031507838.1 or WP_031508882.1 or WP_078591924.1 | -
Acyl-CoA dehydrogenase (hexanoyl-CoA) | FAD + Hexanoyl-CoA (n-C6:0CoA) <=> FADH2 + Trans-Hex-2-enoyl-CoA | cytosol | 1.3.99.3 | WP_031507020.1 or WP_031507920.1 or WP_031509090.1 or WP_031509842.1 or WP_031511144.1 or WP_031511145.1 or WP_031511164.1 | -
3-hydroxyacyl-CoA dehydratase (3-hydroxyhexanoyl-CoA) | (S)-3-Hydroxyhexanoyl-CoA <=> H2O + Trans-Hex-2-enoyl-CoA | cytosol | 4.2.1.74 | WP_031505783.1 or WP_031506087.1 or WP_031506376.1 or WP_031507838.1 or WP_031508882.1 or WP_078591924.1 | -
Acyl-CoA dehydrogenase (octanoyl-CoA) | FAD + Octanoyl-CoA (n-C8:0CoA) <=> FADH2 + Trans-Oct-2-enoyl-CoA | cytosol | 1.3.99.3 | WP_031507020.1 or WP_031507920.1 or WP_031509090.1 or WP_031509842.1 or WP_031511144.1 or WP_031511145.1 | -
3-hydroxyacyl-CoA dehydratase (3-hydroxyoctanoyl-CoA) | (S)-3-Hydroxyoctanoyl-CoA <=> H2O + Trans-Oct-2-enoyl-CoA | cytosol | 4.2.1.74 | WP_031505783.1 or WP_031506087.1 or WP_031506376.1 or WP_031507838.1 or WP_031508882.1 or WP_078591924.1 | -
Acyl-CoA dehydrogenase (dodecanoyl-CoA) | Dodecanoyl-CoA (n-C12:0CoA) + FAD => Trans-Dodec-2-enoyl-CoA + FADH2 | cytosol | 1.3.99.3 | WP_031507020.1 or WP_031507920.1 or WP_031509090.1 or WP_031509842.1 or WP_031511144.1 or WP_031511145.1 | -
3-hydroxyacyl-CoA dehydratase (3-hydroxydodecanoyl-CoA) | (S)-3-Hydroxydodecanoyl-CoA <=> Trans-Dodec-2-enoyl-CoA + H2O | cytosol | 4.2.1.74 | WP_031505783.1 or WP_031506087.1 or WP_031507838.1 or WP_031508882.1 or WP_078591924.1 | -
Acyl-CoA dehydrogenase (tetradecanoyl-CoA) | FAD + Tetradecanoyl-CoA (n-C14:0CoA) <=> FADH2 + Trans-Tetradec-2-enoyl-CoA | cytosol | 1.3.99.3 | WP_031507020.1 or WP_031507920.1 or WP_031509090.1 or WP_031509842.1 or WP_031511144.1 or WP_031511145.1 | -
3-cis-2-trans-enoyl-CoA isomerase | Tetradecenoyl-CoA (n-C14:1CoA) <=> Trans-Tetradec-2-enoyl-CoA | cytosol | 5.3.3.8 | WP_031505783.1 or WP_031506087.1 or WP_031507838.1 or WP_078591924.1 | -
3-hydroxyacyl-CoA dehydratase (3-hydroxytetradecanoyl-CoA) | (S)-3-Hydroxytetradecanoyl-CoA <=> H2O + Trans-Tetradec-2-enoyl-CoA | cytosol | 4.2.1.74 | WP_031505783.1 or WP_031506087.1 or WP_031506376.1 or WP_031507838.1 or WP_031508882.1 or WP_078591924.1 | -
Acyl-CoA dehydrogenase (octadecanoyl-CoA) | FAD + Stearoyl-CoA (n-C18:0CoA) <=> FADH2 + Trans-Octadec-2-enoyl-CoA | cytosol | - | WP_031507020.1 or WP_031507920.1 or WP_031509090.1 or WP_031509842.1 or WP_031511144.1 or WP_031511145.1 | -
3-cis-2-trans-enoyl-CoA isomerase | Octadecenoyl-CoA (n-C18:1CoA) <=> Trans-Octadec-2-enoyl-CoA | cytosol | 5.3.3.8 | WP_031505783.1 or WP_031506087.1 or WP_031507838.1 or WP_078591924.1 | -
3-hydroxyacyl-CoA dehydratase (3-hydroxyoctadecanoyl-CoA) | (S)-3-Hydroxyoctadecanoyl-CoA <=> H2O + Trans-Octadec-2-enoyl-CoA | cytosol | 4.2.1.134 | WP_031505783.1 or WP_031506087.1 or WP_031507838.1 or WP_031508882.1 or WP_078591924.1 | -
3-cis-2-trans-enoyl-CoA isomerase | Hexadecenoyl-CoA (n-C16:1CoA) <=> Trans-Hexadec-2-enoyl-CoA | cytosol | 5.3.3.8 | WP_031505783.1 or WP_031506087.1 or WP_031507838.1 or WP_078591924.1 | -
Acyl-CoA dehydrogenase (hexadecanoyl-CoA) | FAD + Palmitoyl-CoA (n-C16:0CoA) <=> FADH2 + Trans-Hexadec-2-enoyl-CoA | cytosol | 1.3.99.3 | WP_031507020.1 or WP_031507920.1 or WP_031509090.1 or WP_031509842.1 or WP_031511144.1 or WP_031511145.1 | -
3-hydroxyacyl-CoA dehydratase (3-hydroxyhexadecanoyl-CoA) | (S)-3-Hydroxyhexadecanoyl-CoA <=> H2O + Trans-Hexadec-2-enoyl-CoA | cytosol | 4.2.1.74 | WP_031505783.1 or WP_031506087.1 or WP_031506376.1 or WP_031507838.1 or WP_031508882.1 or WP_078591924.1 | -
Acetyl-CoA C-acetyltransferase | 2 Acetyl-CoA <=> Acetoacetyl-CoA + CoA | cytosol | 2.3.1.9 | WP_031505832.1 or WP_031506234.1 or WP_031507871.1 or WP_031508980.1 or WP_031509722.1 | -
3-hydroxyacyl-CoA dehydrogenase (acetoacetyl-CoA) | Acetoacetyl-CoA + H+ + NADH <=> (S)-3-Hydroxybutanoyl-CoA + NAD+ | cytosol | 1.1.1.35 | WP_031505850.1 or WP_031508882.1 | -
3-hydroxyacyl-CoA dehydrogenase (acetoacetyl-CoA) | (S)-3-Hydroxybutanoyl-CoA + NAD+ => Acetoacetyl-CoA + H+ + NADH | cytosol | 1.1.1.35 | WP_031508882.1 | -
3-ketoacyl-CoA thiolase | Acetoacetyl-CoA + CoA => 2 Acetyl-CoA | cytosol | 2.3.1.9 | WP_031506234.1 or WP_031509722.1 | -
Acetyl-CoA C-acyltransferase (butanoyl-CoA) (r) | Acetyl-CoA + Butanoyl-CoA <=> 3-Oxohexanoyl-CoA + CoA | cytosol | 2.3.1.9 | WP_031506234.1 or WP_031507871.1 or WP_031509722.1 | -
3-hydroxyacyl-CoA dehydrogenase (3-oxohexanoyl-CoA) | 3-Oxohexanoyl-CoA + H+ + NADH <=> (S)-3-Hydroxyhexanoyl-CoA + NAD+ | cytosol | 1.1.1.35 | WP_031505850.1 or WP_031508882.1 | -
3-hydroxyacyl-CoA dehydrogenase (3-oxohexanoyl-CoA) | (S)-3-Hydroxyhexanoyl-CoA + NAD+ => 3-Oxohexanoyl-CoA + H+ + NADH | cytosol | 1.1.1.35 | WP_031508882.1 | -
Acetyl-CoA C-acyltransferase (hexanoyl-CoA) (r) | Acetyl-CoA + Hexanoyl-CoA (n-C6:0CoA) <=> 3-Oxooctanoyl-CoA + CoA | cytosol | 2.3.1.9 | WP_031506234.1 or WP_031507871.1 or WP_031509722.1 | -
3-hydroxyacyl-CoA dehydrogenase (3-oxooctanoyl-CoA) | 3-Oxooctanoyl-CoA + H+ + NADH <=> (S)-3-Hydroxyoctanoyl-CoA + NAD+ | cytosol | 1.1.1.35 | WP_031505850.1 or WP_031508882.1 | -
3-hydroxyacyl-CoA dehydrogenase (3-oxooctanoyl-CoA) | (S)-3-Hydroxyoctanoyl-CoA + NAD+ => 3-Oxooctanoyl-CoA + H+ + NADH | cytosol | 1.1.1.35 | WP_031508882.1 | -
Acetyl-CoA C-acyltransferase (octanoyl-CoA) (r) | Acetyl-CoA + Octanoyl-CoA (n-C8:0CoA) <=> 3-Oxodecanoyl-CoA + CoA | cytosol | 2.3.1.9 | WP_031506234.1 or WP_031507871.1 or WP_031509722.1 | -
3-hydroxyacyl-CoA dehydrogenase (3-oxodecanoyl-CoA) | 3-Oxodecanoyl-CoA + H+ + NADH <=> (S)-3-Hydroxydecanoyl-CoA + NAD+ | cytosol | 1.1.1.35 | WP_031505850.1 or WP_031508882.1 | -
3-hydroxyacyl-CoA dehydratase (3-hydroxydecanoyl-CoA) | (S)-3-Hydroxydecanoyl-CoA <=> Trans-Dec-2-enoyl-CoA + H2O | cytosol | 4.2.1.74 | WP_031505783.1 or WP_031506087.1 or WP_031506376.1 or WP_031507838.1 or WP_031508882.1 or WP_078591924.1 | -
Acyl-CoA dehydrogenase (decanoyl-CoA) | Decanoyl-CoA (n-C10:0CoA) + FAD <=> Trans-Dec-2-enoyl-CoA + FADH2 | cytosol | 1.3.99.3 | WP_031507020.1 or WP_031507920.1 or WP_031509090.1 or WP_031509842.1 or WP_031511144.1 or WP_031511145.1 | -
3-hydroxyacyl-CoA dehydrogenase (3-oxodecanoyl-CoA) | (S)-3-Hydroxydecanoyl-CoA + NAD+ => 3-Oxodecanoyl-CoA + H+ + NADH | cytosol | 1.1.1.35 | WP_031508882.1 | -
Acetyl-CoA C-acyltransferase (dodecanoyl-CoA) (r) | Acetyl-CoA + Dodecanoyl-CoA (n-C12:0CoA) <=> 3-Oxotetradecanoyl-CoA + CoA | cytosol | 2.3.1.9 | WP_031506234.1 or WP_031507871.1 or WP_031509722.1 | -
3-hydroxyacyl-CoA dehydrogenase (3-oxotetradecanoyl-CoA) | 3-Oxotetradecanoyl-CoA + H+ + NADH <=> (S)-3-Hydroxytetradecanoyl-CoA + NAD+ | cytosol | 1.1.1.35 | WP_031505850.1 or WP_031508882.1 | -
3-hydroxyacyl-CoA dehydrogenase (3-oxotetradecanoyl-CoA) | (S)-3-Hydroxytetradecanoyl-CoA + NAD+ => 3-Oxotetradecanoyl-CoA + H+ + NADH | cytosol | 1.1.1.35 | WP_031508882.1 | -
Acetyl-CoA C-acyltransferase (tetradecanoyl-CoA) (r) | Acetyl-CoA + Tetradecanoyl-CoA (n-C14:0CoA) <=> 3-Oxohexadecanoyl-CoA + CoA | cytosol | 2.3.1.9 | WP_031506234.1 or WP_031507871.1 or WP_031509722.1 | -
3-hydroxyacyl-CoA dehydrogenase (3-oxohexadecanoyl-CoA) | 3-Oxohexadecanoyl-CoA + H+ + NADH <=> (S)-3-Hydroxyhexadecanoyl-CoA + NAD+ | cytosol | 1.1.1.35 | WP_031505850.1 or WP_031508882.1 | -
3-hydroxyacyl-CoA dehydrogenase (3-oxohexadecanoyl-CoA) | (S)-3-Hydroxyhexadecanoyl-CoA + NAD+ => 3-Oxohexadecanoyl-CoA + H+ + NADH | cytosol | 1.1.1.35 | WP_031508882.1 | -
Acetyl-CoA acyltransferase (hexadecanoyl-CoA), (r) | 3-Oxooctadecanoyl-CoA + CoA <=> Acetyl-CoA + Palmitoyl-CoA (n-C16:0CoA) | cytosol | - | WP_031506234.1 or WP_031507871.1 or WP_031509722.1 | -
Acetyl-CoA carboxylase | Acetyl-CoA + ATP + Bicarbonate => ADP + H+ + Malonyl-CoA + Phosphate | cytosol | 6.4.1.2 | WP_031506373.1 and WP_031510078.1 | -
Malonyl-CoA-ACP transacylase | Acyl carrier protein + Malonyl-CoA <=> CoA + Malonyl-[acyl-carrier protein] | cytosol | 2.3.1.86 | WP_031507316.1 | -
Fatty acid biosynthesis (n-C14:0) | Acetoacetyl-ACP + 17 H+ + 5 Malonyl-[acyl-carrier protein] + 12 NADPH => 5 Acyl carrier protein + 5 CO2 + 6 H2O + Myristoyl-ACP (n-C14:0ACP) + 12 NADP+ | cytosol | - | - | -
Acetyl-CoA ACP transacylase | Acyl carrier protein + Acetyl-CoA <=> Acetyl-ACP + CoA | cytosol | 2.3.1.86 | WP_031507320.1 or WP_031507321.1 or WP_031508846.1 or WP_031509796.1 or WP_031509797.1 or (WP_031507319.1 and WP_031507321.1) | -
Beta-ketoacyl-ACP synthase | Acetyl-ACP + H+ + Malonyl-[acyl-carrier protein] => Acyl carrier protein + Acetoacetyl-ACP + CO2 | cytosol | 2.3.1.86 | WP_031507320.1 or WP_031507321.1 or WP_031508846.1 or WP_031509797.1 or WP_051717831.1 or WP_078592139.1 or (WP_031507320.1 and WP_031509796.1) | -
Beta-ketoacyl-ACP synthase (2) | Acetyl-CoA + H+ + Malonyl-[acyl-carrier protein] => Acetoacetyl-ACP + CO2 + CoA | cytosol | 2.3.1.180 | WP_031507320.1 or WP_031507321.1 or WP_031509796.1 or WP_031509797.1 or (WP_031507320.1 and WP_031509796.1) | -
3-hydroxy-myristoyl-ACP synthesis | Dodecanoyl-ACP (n-C12:0ACP) + 2 H+ + Malonyl-[acyl-carrier protein] + NADPH => (R)-3-Hydroxytetradecanoyl-[acyl-carrier protein] + Acyl carrier protein + CO2 + NADP+ | cytosol | - | (WP_031506233.1 and WP_031507320.1) or (WP_031507098.1 and WP_031507320.1 and WP_031509796.1) or (WP_031507320.1 and WP_031509796.1 and WP_031510861.1) | -
Malonyl-ACP decarboxylase | H+ + Malonyl-[acyl-carrier protein] => Acetyl-ACP + CO2 | cytosol | 4.1.1.87 | WP_031507320.1 or WP_031507321.1 or WP_031509797.1 | -
Acetyl-CoA C-acyltransferase (decanoyl-CoA) (r) | 3-Oxododecanoyl-CoA + CoA => Acetyl-CoA + Decanoyl-CoA (n-C10:0CoA) | cytosol | 2.3.1.9 | WP_031506234.1 or WP_031507871.1 or WP_031509722.1 | -
3-hydroxyacyl-CoA dehydrogenase (3-oxododecanoyl-CoA) | 3-Oxododecanoyl-CoA + H+ + NADH <=> (S)-3-Hydroxydodecanoyl-CoA + NAD+ | cytosol | 1.1.1.35 | WP_031505850.1 or WP_031508882.1 | -
3-hydroxyacyl-CoA dehydrogenase (3-oxododecanoyl-CoA) | (S)-3-Hydroxydodecanoyl-CoA + NAD+ => 3-Oxododecanoyl-CoA + H+ + NADH | cytosol | 1.1.1.35 | WP_031508882.1 | -
3-hydroxyacyl-CoA dehydrogenase (3-oxooctadecanoyl-CoA), peroxisomal | 3-Oxooctadecanoyl-CoA + H+ + NADH <=> (S)-3-Hydroxyoctadecanoyl-CoA + NAD+ | cytosol | 1.1.1.35 | WP_031505850.1 or WP_031508882.1 | -
3-hydroxyacyl-CoA dehydrogenase (3-oxooctadecanoyl-CoA) | (S)-3-Hydroxyoctadecanoyl-CoA + NAD+ => 3-Oxooctadecanoyl-CoA + H+ + NADH | cytosol | 1.1.1.35 | WP_031508882.1 | -

Genes: WP_031505832.1, WP_031506234.1, WP_031507871.1, WP_031508980.1, WP_031509722.1, WP_031506373.1, WP_031510078.1, WP_031507020.1, WP_031507920.1, WP_031509090.1, WP_031509842.1, WP_031511144.1, WP_031511145.1, WP_031511164.1, WP_031507320.1, WP_031507321.1, WP_031508846.1, WP_031509796.1, WP_031509797.1, WP_031507319.1, WP_031505783.1, WP_031506087.1, WP_031507838.1, WP_078591924.1, WP_031506376.1, WP_031508882.1, WP_031505850.1, WP_051717831.1, WP_078592139.1, WP_031506233.1, WP_031507098.1, WP_031510861.1, WP_031507316.1